# Phosphonate and phosphinate metabolism - Salinispora tropica
KEGG pathway stp00440
Organism: Salinispora tropica (Prokaryotes > Bacteria > Actinomycetota > Salinispora)
Projected from a reference pathway through KEGG orthologs, so not all of it need apply to this organism.
Class: Metabolism > Metabolism of other amino acids

Natural products containing carbon-phosphorous bonds, so-called C-P compounds, are derivatives of phosphonate and phosphinate with substitution of alkyl group for hydrogen of phosphorus-hydrogen bonds. C-P compounds have been found in many organisms, but only protists and bacteria, mostly Actinobacteria, have biosynthetic capacity. A common reaction in the biosynthetic pathway is C-P bond forming reaction from phosphoenolpyruvate (PEP) to phosphonopyruvate (PnPy) catalyzed by PEP phosphomutase. 2-Aminoethylphosphonate (AEP) is the most abundant C-P compound in the natural world. AEP derivatives include phosphonoprotein, phosphonoglycan, and phosphonolipid. Other known C-P compounds are bioactive substances used in medicine (antibiotics) and agriculture (herbicide) such as fosfomycin, FR-33289, rhizocticin, and bialaphos.

Reactions:
- Demethylphosphinothricin => N-Acetyldemethylphosphinothricin. Demethylphosphinothricin + Acetyl-CoA <=> N-Acetyldemethylphosphinothricin + CoA (R08871, EC 2.3.1.183). Catalysed by phosphinothricin acetyltransferase: Strop_0082.
- L-Phosphinothricin => N-Acetylphosphinothricin. Acetyl-CoA + L-Phosphinothricin <=> CoA + N-Acetylphosphinothricin (R08938, EC 2.3.1.183). Catalysed by phosphinothricin acetyltransferase: Strop_0082.
- N-Monomethyl-2-aminoethylphosphonate => Phosphonoacetaldehyde. N-Monomethyl-2-aminoethylphosphonate + Oxygen + H2O <=> Phosphonoacetaldehyde + Methylamine + Hydrogen peroxide (R13384, EC 1.5.3.27). Catalysed by 2-(methylaminoethyl)phosphonate oxidase: Strop_2008.
- 2-Aminoethylphosphonate => Phosphonoacetaldehyde. 2-Aminoethylphosphonate + Oxygen + H2O <=> Phosphonoacetaldehyde + Ammonia + Hydrogen peroxide (R13389, EC 1.5.3.27). Catalysed by 2-(methylaminoethyl)phosphonate oxidase: Strop_2008.
